Organism: Oryza brachyantha
Source: MapMan bin assignment (PLAZA 5.0)

Membrane-associated (2):
- LOC102701561 (probable AMP deaminase)
- OB05G20990

Subgroup 2 (1):
LOC102720813

MapMan bin: Nucleotide metabolism > purines > GMP biosynthesis > AMP deaminase activities
Identifier: 6.1.2.1
Parent bin: Nucleotide metabolism > purines > GMP biosynthesis
Child terms with annotated genes: Nucleotide metabolism > purines > GMP biosynthesis > AMP deaminase activities > membrane-associated AMP deaminase (FAC1) (2); Nucleotide metabolism > purines > GMP biosynthesis > AMP deaminase activities > N6-methylated-AMP deaminase (MAPDA/ADAL) (1)
